Carbohydrate-active enzymes of one genome, by CAZy family (locus or protein name [GenBank protein]).
Glycoside Hydrolases (GH) in 18 proteins; GlycosylTransferases (GT) in 1 proteins; Polysaccharide Lyases (PL) in 1 proteins; Carbohydrate Esterases (CE) in 3 proteins; Carbohydrate-Binding Modules (CBM) in 4 proteins

GH3
  LA52FAK_23450 [BHH84056.1]
GH13
  LA52FAK_19210 [BHH83632.1]
  LA52FAK_28440 (GlgX) [BHH84555.1]
GH23
  LA52FAK_40020 [BHH85713.1]
  LA52FAK_37300 (fragment) [BHH85441.1]
  LA52FAK_15980 [BHH83309.1]
GH23+CBM50+CBM50+CBM50
  LA52FAK_09290 [BHH82640.1]
  LA52FAK_24440 [BHH84155.1]
GH36
  LA52FAK_28050 [BHH84516.1]
GH42
  LA52FAK_28130 [BHH84524.1]
GH77
  LA52FAK_15600 (MalQ) [BHH83271.1]
GH102
  LA52FAK_04560 [BHH82167.1]
GH103
  LA52FAK_04570 (Sltb1) [BHH82168.1]
  LA52FAK_38080 (MltB) [BHH85519.1]
GH123
  LA52FAK_23360 [BHH84047.1]
GH171
  LA52FAK_11850 [BHH82896.1]
GHnc
  LA52FAK_19810 (YceG) [BHH83692.1]
GT4
  LA52FAK_19240 (SpS) [BHH83635.1]
PL29
  LA52FAK_30330 [BHH84744.1]
CE4
  LA52FAK_01960 [BHH81907.1]
CE11
  LA52FAK_14280 (LpxC) [BHH83139.1]
  LA52FAK_10790 [BHH82790.1]
CBM48+GH13
  LA52FAK_15290 (GlgB) [BHH83240.1]
CBMnc
  LA52FAK_37840 [BHH85495.1]

This is Desulforhopalus sp. 52FAK.